FMN biosynthesis in Psychrobacter sanguinis

Class: Cofactor biosynthesis. Proteins placed by automatic annotation (unreviewed entries).

Sub-pathway: FMN from riboflavin (ATP route)
Step 1 of 1: riboflavin kinase (EC 2.7.1.26); FAD synthase (EC 2.7.7.2). Genes: ribF (GB996_00100, A0A844LWT1)
  riboflavin + ATP = FMN + ADP + H(+) [RHEA:14357]
  FMN + ATP + H(+) = FAD + diphosphate [RHEA:17237]
